A KEGG organism pathway
Organism: Shewanella rhizosphaerae (Prokaryotes > Bacteria > other Gammaproteobacteria > Shewanella)
Projected from a reference pathway through KEGG orthologs, so not all of it need apply to this organism.

Reaction sequence 1:
1. Oxaloacetate + Propanoyl-CoA <=> 2-Methylcitrate. 2-Methylcitrate + CoA <=> Propanoyl-CoA + Oxaloacetate + H2O (R00931, EC 2.3.3.5). Catalysed by 2-methylcitrate synthase: prpC (K0I63_09335).
2. 2-Methylcitrate => 2-Methyl-trans-aconitate. 2-Methylcitrate <=> 2-Methyl-trans-aconitate + H2O (R11263, EC 4.2.1.117). Catalysed by 2-methylcitrate dehydratase (2-methyl-trans-aconitate forming): acnD (K0I63_09340).
3. 2-Methyl-trans-aconitate <=> (Z)-But-2-ene-1,2,3-tricarboxylate (R11264, EC 5.3.3.-). Catalysed by 2-methylaconitate isomerase: prpF (K0I63_09345).
4. (Z)-But-2-ene-1,2,3-tricarboxylate <=> (2S,3R)-3-Hydroxybutane-1,2,3-tricarboxylate. (2S,3R)-3-Hydroxybutane-1,2,3-tricarboxylate <=> (Z)-But-2-ene-1,2,3-tricarboxylate + H2O (R04425, EC 4.2.1.99). Catalysed by aconitate hydratase 2 / 2-methylisocitrate dehydratase: acnB (K0I63_17680).
5. (2S,3R)-3-Hydroxybutane-1,2,3-tricarboxylate <=> Succinate. (2S,3R)-3-Hydroxybutane-1,2,3-tricarboxylate <=> Pyruvate + Succinate (R00409, EC 4.1.3.30). Catalysed by isocitrate/methylisocitrate lyase: aceA (K0I63_06415); methylisocitrate lyase: prpB (K0I63_09330).
6. Succinate => Fumarate. Quinone + Succinate <=> Hydroquinone + Fumarate (R02164, EC 1.3.5.1). Catalysed by succinate dehydrogenase flavoprotein subunit: sdhA (K0I63_08465); succinate dehydrogenase iron-sulfur subunit: K0I63_08470; succinate dehydrogenase cytochrome b subunit: sdhC (K0I63_08455); succinate dehydrogenase membrane anchor subunit: sdhD (K0I63_08460).
7. Fumarate => (S)-Malate. (S)-Malate <=> Fumarate + H2O (R01082, EC 4.2.1.2). Catalysed by fumarate hydratase, class I: K0I63_09840; fumarate hydratase, class II: K0I63_00330.
8. (S)-Malate => Oxaloacetate. (S)-Malate + NAD+ <=> Oxaloacetate + NADH + H+ (R00342, EC 1.1.1.37). Catalysed by malate dehydrogenase: mdh (K0I63_04475).

Further reactions:
- Propenoyl-CoA <=> 3-Hydroxypropionyl-CoA. 3-Hydroxypropionyl-CoA <=> Propenoyl-CoA + H2O (R03045, EC 4.2.1.17). Catalysed by 3-hydroxyacyl-CoA dehydrogenase / enoyl-CoA hydratase / 3-hydroxybutyryl-CoA epimerase: fadJ (K0I63_12570); 3-hydroxyacyl-CoA dehydrogenase / enoyl-CoA hydratase / 3-hydroxybutyryl-CoA epimerase / enoyl-CoA isomerase: fadB (K0I63_00090).
- 3-Oxopropanoate => Acetyl-CoA. 3-Oxopropanoate + CoA + NAD+ <=> Acetyl-CoA + CO2 + NADH + H+ (R00705, EC 1.2.1.18, 1.2.1.27). Catalysed by malonate-semialdehyde dehydrogenase (acetylating) / methylmalonate-semialdehyde dehydrogenase: K0I63_04965, K0I63_08540.
- 3-Oxopropanoate => Acetyl-CoA. 3-Oxopropanoate + CoA + NADP+ <=> Acetyl-CoA + CO2 + NADPH + H+ (R00706, EC 1.2.1.18). Catalysed by malonate-semialdehyde dehydrogenase (acetylating) / methylmalonate-semialdehyde dehydrogenase: K0I63_04965, K0I63_08540.
- Propanoyl-CoA <=> Propionyladenylate. Propionyladenylate + CoA <=> AMP + Propanoyl-CoA (R00926, EC 6.2.1.1, 6.2.1.17). Catalysed by acetyl-CoA synthetase: acs (K0I63_07875); propionyl-CoA synthetase: K0I63_13310.
- Propionyladenylate <=> Propanoate. ATP + Propanoate <=> Diphosphate + Propionyladenylate (R01354, EC 6.2.1.1, 6.2.1.17). Catalysed by acetyl-CoA synthetase: acs; propionyl-CoA synthetase: K0I63_13310.
- Propanoyl phosphate <=> Propanoyl-CoA. Propanoyl-CoA + Orthophosphate <=> Propanoyl phosphate + CoA (R00921, EC 2.3.1.8). Catalysed by phosphate acetyltransferase: pta (K0I63_12420).
- 2-Oxobutanoate <=> Propanoyl-CoA. 2-Oxobutanoate + CoA <=> Propanoyl-CoA + Formate (R06987, EC 2.3.1.54). Catalysed by formate C-acetyltransferase: pflB (K0I63_12400).
- Thiamin diphosphate + 2-Oxobutanoate => 2-(alpha-Hydroxypropyl)thiamine diphosphate. 2-Oxobutanoate + Thiamin diphosphate <=> 2-(alpha-Hydroxypropyl)thiamine diphosphate + CO2 (R10996, EC 1.2.4.4). Catalysed by 2-oxoisovalerate dehydrogenase E1 component subunit alpha: K0I63_09945; 2-oxoisovalerate dehydrogenase E1 component subunit beta: K0I63_09950; 2-oxoisovalerate dehydrogenase E1 component: K0I63_04645.
- 2-(alpha-Hydroxypropyl)thiamine diphosphate + Enzyme N6-(lipoyl)lysine <=> Enzyme N6-(S-propyldihydrolipoyl)lysine + Thiamin diphosphate (R10997, EC 1.2.4.4). Catalysed by 2-oxoisovalerate dehydrogenase E1 component subunit alpha: K0I63_09945; 2-oxoisovalerate dehydrogenase E1 component subunit beta: K0I63_09950; 2-oxoisovalerate dehydrogenase E1 component: K0I63_04645.
- Enzyme N6-(S-propyldihydrolipoyl)lysine => Enzyme N6-(dihydrolipoyl)lysine + Propanoyl-CoA. Propanoyl-CoA + Enzyme N6-(dihydrolipoyl)lysine <=> CoA + Enzyme N6-(S-propyldihydrolipoyl)lysine (R10998, EC 2.3.1.168). Catalysed by 2-oxoisovalerate dehydrogenase E2 component (dihydrolipoyl transacylase): K0I63_09955.
- Enzyme N6-(dihydrolipoyl)lysine => Enzyme N6-(lipoyl)lysine. Enzyme N6-(dihydrolipoyl)lysine + NAD+ <=> Enzyme N6-(lipoyl)lysine + NADH + H+ (R07618, EC 1.8.1.4). Catalysed by dihydrolipoyl dehydrogenase: lpdA (K0I63_17705).
- Propanoate <=> Propanoyl phosphate. ATP + Propanoate <=> ADP + Propanoyl phosphate (R01353, EC 2.7.2.1). Catalysed by acetate kinase: ackA (K0I63_12415).
- Propenoyl-CoA => Propanoyl-CoA. Propanoyl-CoA + NADP+ <=> Propenoyl-CoA + NADPH + H+ (R00919, EC 1.3.1.-). Catalysed by acrylyl-CoA reductase (NADPH): K0I63_18500.
- 3-Oxopropanoate <=> beta-Alanine. L-Alanine + 3-Oxopropanoate <=> Pyruvate + beta-Alanine (R00907, EC 2.6.1.18). Catalysed by beta-alanine--pyruvate transaminase: K0I63_04970.
- beta-Alanine <=> 3-Oxopropanoate. beta-Alanine + 2-Oxoglutarate <=> 3-Oxopropanoate + L-Glutamate (R00908, EC 2.6.1.19). Catalysed by 4-aminobutyrate aminotransferase / (S)-3-amino-2-methylpropionate transaminase / 5-aminovalerate transaminase: gabT (K0I63_16410).
- Acetyl-CoA => Malonyl-CoA. ATP + Acetyl-CoA + HCO3- <=> ADP + Orthophosphate + Malonyl-CoA (R00742, EC 6.4.1.2). Catalysed by acetyl-CoA carboxylase, biotin carboxylase subunit: accC (K0I63_17375); acetyl-CoA carboxylase biotin carboxyl carrier protein: accB (K0I63_17370).
- (S)-Methylmalonate semialdehyde => Propanoyl-CoA. (S)-Methylmalonate semialdehyde + CoA + NAD+ <=> Propanoyl-CoA + CO2 + NADH + H+ (R00935, EC 1.2.1.27). Catalysed by malonate-semialdehyde dehydrogenase (acetylating) / methylmalonate-semialdehyde dehydrogenase: K0I63_04965, K0I63_08540.
- Succinate <=> Succinyl-CoA. ATP + Succinate + CoA <=> ADP + Orthophosphate + Succinyl-CoA (R00405, EC 6.2.1.5). Catalysed by succinyl-CoA synthetase alpha subunit: sucD (K0I63_08490); succinyl-CoA synthetase beta subunit: sucC (K0I63_08485).
- Methylglyoxal => Hydroxyacetone. Methylglyoxal + NADPH + H+ <=> Hydroxyacetone + NADP+ (R02528, EC 1.1.1.-). Catalysed by NADP-dependent alcohol dehydrogenase: K0I63_00350.

Compounds on the reference map, across all species:
Acetyl-CoA; Succinate; Thiamin diphosphate; Malonyl-CoA; Succinyl-CoA; beta-Alanine; Propanoyl-CoA; 2-Oxobutanoate; Glycerone phosphate; Propanoate; (S)-Lactate; 3-Oxopropanoate; (S)-Lactaldehyde; Propanal; Acrylic acid; Methylglyoxal; Propane-1,2-diol; (S)-Methylmalonyl-CoA; Propynoate; Lactoyl-CoA; Propenoyl-CoA; 3-Hydroxypropanoate; (R)-Methylmalonyl-CoA; Methylmalonate; 2-Methylcitrate; beta-Alanyl-CoA; Propanoyl phosphate; (Z)-But-2-ene-1,2,3-tricarboxylate; (2S,3R)-3-Hydroxybutane-1,2,3-tricarboxylate; Hydroxyacetone; 3-Hydroxypropionyl-CoA; Propane-1-ol; Propionyladenylate; 2-Hydroxybutanoic acid; 3-Oxopropionyl-CoA; (S)-Methylmalonate semialdehyde; Enzyme N6-(lipoyl)lysine; Enzyme N6-(dihydrolipoyl)lysine; 2-(alpha-Hydroxypropyl)thiamine diphosphate; Enzyme N6-(S-propyldihydrolipoyl)lysine; 2-Methyl-trans-aconitate

This pathway is Propanoate metabolism - Shewanella rhizosphaerae.
KEGG pathway srhs00640
Class: Metabolism > Carbohydrate metabolism

Modules complete in this genome:
- Methylcitrate cycle (M00982)

Related pathways:
- Glycolysis / Gluconeogenesis; Citrate cycle (TCA cycle); Glycine, serine and threonine metabolism; Cysteine and methionine metabolism; Valine, leucine and isoleucine degradation; beta-Alanine metabolism; Pyruvate metabolism; C5-Branched dibasic acid metabolism; Pantothenate and CoA biosynthesis
